905436 targets
Arabidopsis lyrata, PlantRegMap

Method: promoter scan with the factor's binding motif, no further support

Genes with the motif in their promoter (296):
311699, 311711, 312180, 312599, 314445, 315295, 316165, 316527, 316796, 316945, 318576, 319616, 322661, 323006, 323529, 324883, 327148, 329002, 330119, 333029, 333194, 334956, 335587, 336289, 336757,
337565, 337811, 339044, 342995, 343514, 345919, 346781, 347008, 352314, 352555, 354720, 356437, 470488, 470554, 470934, 471096, 471477, 471555, 471709, 471749, 471905, 472478, 472480, 473143, 473458,
473461, 473605, 473739, 473996, 474186, 474395, 474686, 475312, 475318, 475526, 475988, 476061, 476129, 476400, 476458, 476523, 476606, 477029, 477198, 477490, 477613, 477696, 477873, 478337, 478478,
478479, 478582, 478974, 479252, 479866, 480056, 480073, 480231, 480570, 480657, 480833, 480957, 481032, 481098, 481210, 481533, 481882, 482243, 482439, 482561, 482670, 483038, 483062, 483132, 483374,
483813, 483852, 484121, 484339, 484347, 484508, 485062, 485304, 485343, 485693, 485794, 486132, 486151, 486208, 486241, 486507, 486776, 486954, 486997, 487100, 487142, 487242, 487244, 487347, 487608,
487690, 487791, 488410, 488581, 488585, 489151, 489375, 489516, 489736, 489740, 489762, 489959, 490234, 490289, 490326, 490898, 491169, 491505, 491727, 491753, 492116, 492473, 492485, 492486, 492835,
493077, 493397, 493845, 493850, 494155, 495163, 495191, 495194, 495395, 495510, 495538, 495580, 495765, 495787, 495875, 496001, 496002, 496271, 496989, 497109, 497488, 888008, 892707, 893764, 896718,
897054, 897382, 898687, 898691, 899645, 900126, 900451, 901070, 901651, 906092, 907480, 908083, 908853, 909064, 909562, 909692, 909828, 909961, 910342, 910864, 911175, 912827, 913806, 914215, 914645,
914821, 915317, 917490, 919333, 919769, 920436, 920679, 920957, 921438, 921906, 922121, 922235, 922466, 922793, 923753, 923799, 923862, 923881, 923937, 924235, 925100, 925216, 925647, 925674, 925690,
925890, 926433, 927279, 927328, 928171, 928172, 928275, 928882, 929436, 929889, 930410, 930630, 930733, 931296, 931437, 931485, 932812, 933471, 933473, 933950, 934162, 934354, 935051, 936485, 936534,
936727, 936881, 937014, 937268, 937417, 938656, 938922, 939034, 939170, 939262, 939588, 939636, 939868, 940484, 940565, 940680, 940697, 941256, 941520, 941908, 942245, 942533, 943280, 943442, 943829,
943952, 944073, 944074, 944125, 944923, 945904, 946602, 947314, 947731, 947909, 948060, 948554, 948644, 948849, 949055, 949247, 949587, 949648, 949876, 952093, 952342
